Amino acid biosynthesis

Organism: Solanum lycopersicum
Source: Plant Reactome R-SLY-5655122; GO: amino acid biosynthetic process (GO:0008652)

Inferred computationally, by protein orthology, from the curated rice pathway; names of forms and residue numbers follow that pathway's proteins.

Parent pathway: Amino acid metabolism
Child pathways:
- Alanine biosynthesis III
- Beta-alanine biosynthesis I
- Beta-alanine biosynthesis II
- Beta-alanine biosynthesis III
- Beta-alanine betaine biosynthesis
- Arginine biosynthesis
- Arginine biosynthesis II (acetyl cycle)
- Arginine degradation
- Asparagine biosynthesis
- Asparagine biosynthesis III
- Aspartate biosynthesis I
- Canavanine biosynthesis
- Citrulline biosynthesis
- Cysteine biosynthesis I
- Glutamate biosynthesis I
- Glutamate biosynthesis IV
- Glutamate biosynthesis V
- Glutamine biosynthesis I
- Glycine biosynthesis I
- Histidine biosynthesis I
- Homocysteine biosynthesis
- Homoserine biosynthesis
- Isoleucine biosynthesis from threonine
- Leucine biosynthesis
- Lysine biosynthesis I
- Lysine biosynthesis II
- Lysine biosynthesis VI
- Methionine biosynthesis II
- Ornithine biosynthesis
- Phenylalanine biosynthesis I
- Tryptophan biosynthesis
- Proline biosynthesis I
- Proline biosynthesis V (from arginine)
- Threonine biosynthesis from homoserine
- Valine biosynthesis
- Chorismate biosynthesis
- Glycine betaine biosynthesis III

Participating genes (sub-pathways included) (159): ADH10A9, ADH12A1, ADH3F1a, ARG1, ASS, CS1, CS2, ER69, GAPC2, GS2, ICDH1, IPMS2, LOC100037737, LOC100301981, LOC101243843, LOC101243855, LOC101244012, LOC101244015, LOC101244094, LOC101244415, LOC101244614, LOC101244621, LOC101244777, LOC101244841, LOC101245066, LOC101245503, LOC101245812, LOC101246028, LOC101246257, LOC101246460, LOC101246533, LOC101247173, LOC101247277, LOC101247666, LOC101248057, LOC101248790, LOC101249247, LOC101249641, LOC101249935, LOC101250089, LOC101250231, LOC101250246, LOC101250354, LOC101250407, LOC101250548, LOC101250617, LOC101250813, LOC101251252, LOC101251295, LOC101251350, LOC101251627, LOC101251816, LOC101251841, LOC101252192, LOC101252256, LOC101252442, LOC101252470, LOC101252796, LOC101252842, LOC101252944, LOC101252968, LOC101253022, LOC101253321, LOC101253647, LOC101253958, LOC101254281, LOC101254617, LOC101254644, LOC101254910, LOC101254921, LOC101255433, LOC101255570, LOC101255800, LOC101255867, LOC101256019, LOC101256164, LOC101256529, LOC101256813, LOC101256911, LOC101257242, LOC101257271, LOC101258052, LOC101258293, LOC101258399, LOC101258465, LOC101258686, LOC101259236, LOC101259530, LOC101260288, LOC101260492, LOC101260521, LOC101261030, LOC101261090, LOC101261134, LOC101261255, LOC101261400, LOC101261642, LOC101261880, LOC101262954, LOC101263817, LOC101264475, LOC101264587, LOC101264707, LOC101264863, LOC101265030, LOC101265059, LOC101265206, LOC101265227, LOC101265515, LOC101265594, LOC101265999, LOC101266123, LOC101266391, LOC101266674, LOC101266998, LOC101267549, LOC101267567, LOC101267833, LOC101268445, LOC104645747, LOC104645763, LOC104648641, LOC543548, LOC543933, LOC543977, LOC544152, LOC544153, NAGK, NAGPR, NAOAT, OAT, OTC, PAT, PDH, PYD1A, SK, Solyc01g012700.3, Solyc01g098950.2, Solyc03g111010.3, Solyc03g111850.3, Solyc04g008760.2, Solyc04g009350.3, Solyc05g018880.1, Solyc05g050980.3, Solyc07g065340.1, Solyc08g076970.3, Solyc08g077460.3, Solyc09g076020.3, Solyc09g090490.2, Solyc10g083110.2, Solyc10g083540.2, Solyc11g017240.2, Solyc11g072010.2, Solyc12g008850.2, Solyc12g041875.1, Solyc12g096240.2, TD2, amadh2, pyrB